Sulfur metabolism - Neisseria canis
KEGG pathway nci00920
Organism: Neisseria canis (Prokaryotes > Bacteria > Betaproteobacteria > Neisseria)
Projected from a reference pathway through KEGG orthologs, so not all of it need apply to this organism.
Class: Metabolism > Energy metabolism

[Cysteine biosynthesis, serine => cysteine (module M00021, complete in this genome)]
1) L-Serine => O-Acetyl-L-serine. L-Serine + Acetyl-CoA <=> O-Acetyl-L-serine + CoA (R00586, EC 2.3.1.30). Catalysed by serine O-acetyltransferase: cysE_1 (NCTC10296_02061), cysE_2 (NCTC10296_02402).
2) O-Acetyl-L-serine + Hydrogen sulfide => L-Cysteine. O-Acetyl-L-serine + Hydrogen sulfide <=> L-Cysteine + Acetate (R00897, EC 2.5.1.47). Catalysed by cysteine synthase: cysK (NCTC10296_01459).

[Assimilatory sulfate reduction, sulfate => H2S (module M00176, partly present)]
1) Sulfate <=> Adenylyl sulfate. ATP + Sulfate <=> Diphosphate + Adenylyl sulfate (R00529, EC 2.7.7.4). Catalysed by sulfate adenylyltransferase subunit 1: cysN (NCTC10296_00714); sulfate adenylyltransferase subunit 2: cysD (NCTC10296_00712).
2) Adenylyl sulfate => 3'-Phosphoadenylyl sulfate. Reaction R00509. No gene is listed for this step.
3) 3'-Phosphoadenylyl sulfate => Sulfite. Thioredoxin + 3'-Phosphoadenylyl sulfate <=> Thioredoxin disulfide + Sulfite + Adenosine 3',5'-bisphosphate (R02021, EC 1.8.4.8). Catalysed by phosphoadenosine phosphosulfate reductase: cysH (NCTC10296_00711).
4) Sulfite <=> Hydrogen sulfide. Hydrogen sulfide + 3 NADP+ + 3 H2O <=> Sulfite + 3 NADPH + 3 H+ (R00858, EC 1.8.1.2). Catalysed by sulfite reductase (NADPH) flavoprotein alpha-component: cysJ (NCTC10296_00715); sulfite reductase (NADPH) hemoprotein beta-component: cysI (NCTC10296_00713).

[Further reactions]
- Thiosulfate => Tetrathionate. 2 Thiosulfate + 2 Ferricytochrome c <=> Tetrathionate + 2 Ferrocytochrome c (R00029, EC 1.8.2.2). Catalysed by thiosulfate dehydrogenase: NCTC10296_01013.
- O-Succinyl-L-homoserine + Hydrogen sulfide => Succinate + L-Homocysteine. O-Succinyl-L-homoserine + Hydrogen sulfide <=> L-Homocysteine + Succinate (R01288, EC 2.5.1.-). Catalysed by O-succinylhomoserine sulfhydrylase: metZ (NCTC10296_01924).
- L-Homoserine => O-Succinyl-L-homoserine. Succinyl-CoA + L-Homoserine <=> CoA + O-Succinyl-L-homoserine (R01777, EC 2.3.1.46). Catalysed by homoserine O-acetyltransferase/O-succinyltransferase: metX (NCTC10296_01899).

[Other genes on the map]
- sbp (NCTC10296_01644): sulfate-binding protein [K02048]
- cysU_1 (NCTC10296_01641): Sulfate transport system permease protein CysW [K02046]
- cysW (NCTC10296_01642): putative ABC transporter [K02047]
- cysA (NCTC10296_01643): ABC transporter ATP-binding protein [K02045; EC 7.3.2.3]

[Modules complete in this genome]
- Cysteine biosynthesis, serine => cysteine (M00021)
